Organism: Rattus norvegicus (translated from human by orthology)
Evidence: text mining, prediction, high-throughput screens or automatic expansion of pathway diagrams; not curated as such by hand

Text-mined or predicted regulation:
1. Egf acts on [this gene product] [BEL-Large-Corpus; PMID 17081983]
2. Transcription factors without a cited paper, each regulates transcription of [this gene product]: Fos, Max, Nfya, Nfyb, Sp1, Sp2, Usf2 [ENCODE-proximal]
3. Phosphorylation at Ser450 by Egf [BEL-Large-Corpus; PMID 17081983]
4. Phosphorylation at Ser454 by Egf [BEL-Large-Corpus; PMID 17081983]

Target: Hdgfl2
Identifier: Q925G1
Protein name: Hepatoma-derived growth factor-related protein 2